A KEGG organism pathway
Organism: Fusobacterium animalis 7_1 (Prokaryotes > Bacteria > Fusobacteriota > Fusobacterium)
Genes are placed on KEGG's reference pathway by orthology. The organism may not use every step.

[Reaction sequence 1 (genes listed for only part of it)]
1. Sulfur-carrier protein => Adenylyl-[sulfur-carrier protein]. Sulfur-carrier protein + ATP <=> Adenylyl-[sulfur-carrier protein] + Diphosphate (R07459, EC 2.7.7.73). Catalysed by sulfur carrier protein ThiS adenylyltransferase: FSDG_02324.
2. Adenylyl-[sulfur-carrier protein] => Thiocarboxy-[sulfur-carrier protein]. Reaction R07461. No gene is listed for this step.
3. New starting compound: L-Tyrosine => Iminoglycine. L-Tyrosine + S-Adenosyl-L-methionine + Reduced acceptor <=> Iminoglycine + 4-Cresol + 5'-Deoxyadenosine + L-Methionine + Acceptor (R10246, EC 4.1.99.19). Catalysed by 2-iminoacetate synthase: FSDG_02326.
4. 1-Deoxy-D-xylulose 5-phosphate + Iminoglycine + Thiocarboxy-[sulfur-carrier protein] => 2-[(2R,5Z)-2-Carboxy-4-methylthiazol-5(2H)-ylidene]ethyl phosphate. 1-Deoxy-D-xylulose 5-phosphate + Iminoglycine + Thiocarboxy-[sulfur-carrier protein] <=> 2-[(2R,5Z)-2-Carboxy-4-methylthiazol-5(2H)-ylidene]ethyl phosphate + Sulfur-carrier protein + 2 H2O (R10247, EC 2.8.1.10). Catalysed by thiazole synthase: FSDG_02325.
5. 2-[(2R,5Z)-2-Carboxy-4-methylthiazol-5(2H)-ylidene]ethyl phosphate => 2-(2-Carboxy-4-methylthiazol-5-yl)ethyl phosphate. Reaction R09977. No gene is listed for this step.
6. New starting compound: Aminoimidazole ribotide => 4-Amino-2-methyl-5-(phosphooxymethyl)pyrimidine. Aminoimidazole ribotide + S-Adenosyl-L-methionine <=> 4-Amino-2-methyl-5-(phosphooxymethyl)pyrimidine + 5'-Deoxyadenosine + L-Methionine + Formate + CO (R03472, EC 4.1.99.17). Catalysed by phosphomethylpyrimidine synthase: FSDG_02322.
7. 4-Amino-2-methyl-5-(phosphooxymethyl)pyrimidine => 4-Amino-5-hydroxymethyl-2-methylpyrimidine diphosphate. ATP + 4-Amino-2-methyl-5-(phosphooxymethyl)pyrimidine <=> ADP + 4-Amino-5-hydroxymethyl-2-methylpyrimidine diphosphate (R04509, EC 2.7.4.7). Catalysed by hydroxymethylpyrimidine/phosphomethylpyrimidine kinase: FSDG_02320.
8. 4-Amino-5-hydroxymethyl-2-methylpyrimidine diphosphate + 2-(2-Carboxy-4-methylthiazol-5-yl)ethyl phosphate => Thiamin monophosphate. 4-Amino-5-hydroxymethyl-2-methylpyrimidine diphosphate + 2-(2-Carboxy-4-methylthiazol-5-yl)ethyl phosphate <=> Thiamin monophosphate + Diphosphate + CO2 (R10712, EC 2.5.1.3). Catalysed by thiamine-phosphate pyrophosphorylase: FSDG_02321, FSDG_02327.
9. Thiamin monophosphate => Thiamin diphosphate. Reaction R00617. No gene is listed for this step.

[Reaction sequence 2 (genes listed for only part of it)]
1. 5-(2-Hydroxyethyl)-4-methylthiazole => 4-Methyl-5-(2-phosphooxyethyl)thiazole. Reaction R04448. No gene is listed for this step.
2. New starting compound: 4-Amino-5-hydroxymethyl-2-methylpyrimidine => 4-Amino-2-methyl-5-(phosphooxymethyl)pyrimidine. ATP + 4-Amino-5-hydroxymethyl-2-methylpyrimidine <=> ADP + 4-Amino-2-methyl-5-(phosphooxymethyl)pyrimidine (R03471, EC 2.7.1.49). Catalysed by hydroxymethylpyrimidine/phosphomethylpyrimidine kinase: FSDG_02320.
3. 4-Amino-2-methyl-5-(phosphooxymethyl)pyrimidine => 4-Amino-5-hydroxymethyl-2-methylpyrimidine diphosphate. Reaction R04509 (FSDG_02320), as in step 7 of reaction sequence 1.
4. 4-Amino-5-hydroxymethyl-2-methylpyrimidine diphosphate + 4-Methyl-5-(2-phosphooxyethyl)thiazole => Thiamin monophosphate. 4-Amino-5-hydroxymethyl-2-methylpyrimidine diphosphate + 4-Methyl-5-(2-phosphooxyethyl)thiazole <=> Diphosphate + Thiamin monophosphate (R03223, EC 2.5.1.3). Catalysed by thiamine-phosphate pyrophosphorylase: FSDG_02321, FSDG_02327.

[Further reactions]
  Thiamine => Thiamin diphosphate. ATP + Thiamine <=> AMP + Thiamin diphosphate (R00619, EC 2.7.6.2). Catalysed by thiamine pyrophosphokinase: FSDG_00645.
  Thiamin diphosphate => Thiamin triphosphate. Thiamin diphosphate + ADP <=> Thiamin triphosphate + AMP (R11319, EC 2.7.4.3). Catalysed by adenylate kinase: FSDG_00160.
  D-Glyceraldehyde 3-phosphate + Pyruvate => 1-Deoxy-D-xylulose 5-phosphate. Pyruvate + D-Glyceraldehyde 3-phosphate <=> 1-Deoxy-D-xylulose 5-phosphate + CO2 (R05636, EC 2.2.1.7). Catalysed by 1-deoxy-D-xylulose-5-phosphate synthase: FSDG_00253, FSDG_01757.
  [Enzyme]-cysteine + L-Cysteine => [Enzyme]-S-sulfanylcysteine. [Enzyme]-cysteine + L-Cysteine <=> [Enzyme]-S-sulfanylcysteine + L-Alanine (R07460, EC 2.8.1.7). Catalysed by cysteine desulfurase: FSDG_02276.

[Other genes on the map]
  FSDG_00725: ribosome small subunit-dependent GTPase

This pathway is Thiamine metabolism - Fusobacterium animalis 7_1.
KEGG pathway fne00730
Class: Metabolism > Metabolism of cofactors and vitamins
